A KEGG organism pathway
Organism: Paraflavitalea soli (Prokaryotes > Bacteria > Bacteroidota > Paraflavitalea)
The steps and any description are KEGG's general ones. This genome's genes are matched to them by orthology.

Reaction sequence 1 (genes listed for only part of it):
Step 1: Phenylacetic acid => Phenylacetyl-CoA. Reaction R02539. No gene is listed for this step.
Step 2: Phenylacetyl-CoA => 2-(1,2-Epoxy-1,2-dihydrophenyl)acetyl-CoA. Phenylacetyl-CoA + Oxygen + NADPH + H+ <=> 2-(1,2-Epoxy-1,2-dihydrophenyl)acetyl-CoA + H2O + NADP+ (R09838, EC 1.14.13.149). Catalysed by ring-1,2-phenylacetyl-CoA epoxidase subunit PaaA: D3H65_24180; ring-1,2-phenylacetyl-CoA epoxidase subunit PaaB: D3H65_24185; ring-1,2-phenylacetyl-CoA epoxidase subunit PaaC: paaI (D3H65_24190); ring-1,2-phenylacetyl-CoA epoxidase subunit PaaD: paaJ (D3H65_24195); ring-1,2-phenylacetyl-CoA epoxidase subunit PaaE: D3H65_11225, paaK (D3H65_24320).
Step 3: 2-(1,2-Epoxy-1,2-dihydrophenyl)acetyl-CoA <=> 2-Oxepin-2(3H)-ylideneacetyl-CoA (R09837, EC 5.3.3.18). Catalysed by 2-(1,2-epoxy-1,2-dihydrophenyl)acetyl-CoA isomerase: D3H65_24200.
Step 4: 2-Oxepin-2(3H)-ylideneacetyl-CoA => 3-Oxo-5,6-dehydrosuberyl-CoA semialdehyde. 2-Oxepin-2(3H)-ylideneacetyl-CoA + H2O <=> 3-Oxo-5,6-dehydrosuberyl-CoA semialdehyde (R09836, EC 3.3.2.12). Catalysed by oxepin-CoA hydrolase / 3-oxo-5,6-dehydrosuberyl-CoA semialdehyde dehydrogenase: paaZ (D3H65_24535).
Step 5: 3-Oxo-5,6-dehydrosuberyl-CoA semialdehyde => 3-Oxo-5,6-dehydrosuberyl-CoA. 3-Oxo-5,6-dehydrosuberyl-CoA semialdehyde + NADP+ + H2O <=> 3-Oxo-5,6-dehydrosuberyl-CoA + NADPH + H+ (R09820, EC 1.2.1.91). Catalysed by oxepin-CoA hydrolase / 3-oxo-5,6-dehydrosuberyl-CoA semialdehyde dehydrogenase: paaZ.
Step 6: 3-Oxo-5,6-dehydrosuberyl-CoA => 5-Carboxy-2-pentenoyl-CoA. 3-Oxo-5,6-dehydrosuberyl-CoA + CoA <=> 5-Carboxy-2-pentenoyl-CoA + Acetyl-CoA (R09839, EC 2.3.1.223). Catalysed by 2-(1,2-epoxy-1,2-dihydrophenyl)acetyl-CoA isomerase: D3H65_24200.
Step 7: 5-Carboxy-2-pentenoyl-CoA => (3S)-3-Hydroxyadipyl-CoA. Reaction R06942. No gene is listed for this step.
Step 8: (3S)-3-Hydroxyadipyl-CoA => 3-Oxoadipyl-CoA. (3S)-3-Hydroxyadipyl-CoA + NAD+ <=> 3-Oxoadipyl-CoA + NADH + H+ (R06941, EC 1.1.1.157). Catalysed by 3-hydroxybutyryl-CoA dehydrogenase: D3H65_30580, D3H65_21530, D3H65_24935.
Step 9: 3-Oxoadipyl-CoA => Succinyl-CoA. Reaction R00829. No gene is listed for this step.

Further reactions:
Phenylacetyl-CoA => Phenylacetic acid. Phenylacetyl-CoA + H2O <=> Phenylacetic acid + CoA (R09840, EC 3.1.2.-). Catalysed by acyl-CoA thioesterase: D3H65_24205.
Phenylpyruvate <=> L-Phenylalanine. L-Phenylalanine + 2-Oxoglutarate <=> Phenylpyruvate + L-Glutamate (R00694, EC 2.6.1.1, 2.6.1.9). Catalysed by aspartate aminotransferase: D3H65_05190, D3H65_24475, D3H65_16620; histidinol-phosphate aminotransferase: hisC (D3H65_31950), D3H65_12460, D3H65_31165.
D-Phenylalanine => Phenylpyruvate. D-Phenylalanine + H2O + Quinone <=> Phenylpyruvate + Ammonia + Hydroquinone (R01374, EC 1.4.5.1). Catalysed by D-amino-acid dehydrogenase: D3H65_12345.
Phenylpyruvate => 2-Hydroxyphenylacetate. Phenylpyruvate + Oxygen <=> 2-Hydroxyphenylacetate + CO2 (R01372, EC 1.13.11.27). Catalysed by 4-hydroxyphenylpyruvate dioxygenase: hppD (D3H65_12300).
L-Phenylalanine => 2-Phenylacetamide. L-Phenylalanine + Oxygen <=> 2-Phenylacetamide + CO2 (R00698, EC 1.11.1.21). Catalysed by catalase-peroxidase: katG (D3H65_10040).
L-Phenylalanine => Phenethylamine. L-Phenylalanine <=> Phenethylamine + CO2 (R00699, EC 4.1.1.28). Catalysed by aromatic-L-amino-acid/L-tryptophan decarboxylase: D3H65_24650.
Phenethylamine <=> Phenylacetaldehyde. Phenethylamine + Oxygen + H2O <=> Phenylacetaldehyde + Ammonia + Hydrogen peroxide (R02613, EC 1.4.3.4). Catalysed by monoamine oxidase: D3H65_12455.

This pathway is Phenylalanine metabolism - Paraflavitalea soli.
KEGG pathway pseg00360
Class: Metabolism > Amino acid metabolism
